A KEGG organism pathway
Organism: Hymenobacter yonginensis (Prokaryotes > Bacteria > Bacteroidota > Hymenobacter)
The steps and any description are KEGG's general ones. This genome's genes are matched to them by orthology.

## Reaction sequence 1
(1) UMP <=> UDP. ATP + UMP <=> ADP + UDP (R00158, EC 2.7.4.22). Catalysed by uridylate kinase: pyrH (O9Z63_14225).
(2) UDP <=> UTP. ATP + UDP <=> ADP + UTP (R00156, EC 2.7.4.6). Catalysed by nucleoside-diphosphate kinase: O9Z63_00230.
(3) UTP => CTP. ATP + UTP + Ammonia <=> ADP + Orthophosphate + CTP (R00571, EC 6.3.4.2). Catalysed by CTP synthase: O9Z63_11650. Alternatively: ATP + UTP + L-Glutamine + H2O <=> ADP + Orthophosphate + CTP + L-Glutamate (R00573, EC 6.3.4.2). Catalysed by CTP synthase: O9Z63_11650.
(4) CTP <=> CDP. ATP + CDP <=> ADP + CTP (R00570, EC 2.7.4.6). Catalysed by nucleoside-diphosphate kinase: O9Z63_00230.

## Reaction sequence 2
(1) ADP => dADP. dADP + Thioredoxin disulfide + H2O <=> Thioredoxin + ADP (R02017, EC 1.17.4.1). Catalysed by ribonucleoside-diphosphate reductase alpha chain: O9Z63_16525; ribonucleoside-diphosphate reductase beta chain: O9Z63_16510.
(2) dADP => dATP. ATP + dADP <=> ADP + dATP (R01137, EC 2.7.4.6). Catalysed by nucleoside-diphosphate kinase: O9Z63_00230.
(3) New starting compound: GDP => dGDP. dGDP + Thioredoxin disulfide + H2O <=> GDP + Thioredoxin (R02019, EC 1.17.4.1). Catalysed by ribonucleoside-diphosphate reductase alpha chain: O9Z63_16525; ribonucleoside-diphosphate reductase beta chain: O9Z63_16510.
(4) dGDP => dGTP. ATP + dGDP <=> ADP + dGTP (R01857, EC 2.7.4.6). Catalysed by nucleoside-diphosphate kinase: O9Z63_00230.
(5) New starting compound: CDP => dCDP. dCDP + Thioredoxin disulfide + H2O <=> Thioredoxin + CDP (R02024, EC 1.17.4.1). Catalysed by ribonucleoside-diphosphate reductase alpha chain: O9Z63_16525; ribonucleoside-diphosphate reductase beta chain: O9Z63_16510.
(6) dCDP <=> dCTP. ATP + dCDP <=> ADP + dCTP (R02326, EC 2.7.4.6). Catalysed by nucleoside-diphosphate kinase: O9Z63_00230.
(7) New starting compound: UDP => dUDP. dUDP + Thioredoxin disulfide + H2O <=> Thioredoxin + UDP (R02018, EC 1.17.4.1). Catalysed by ribonucleoside-diphosphate reductase alpha chain: O9Z63_16525; ribonucleoside-diphosphate reductase beta chain: O9Z63_16510.
(8) dUDP <=> dUTP. ATP + dUDP <=> ADP + dUTP (R02331, EC 2.7.4.6). Catalysed by nucleoside-diphosphate kinase: O9Z63_00230.

## Reaction sequence 3
(1) L-Glutamine => Carbamoyl phosphate. 2 ATP + L-Glutamine + HCO3- + H2O <=> 2 ADP + Orthophosphate + L-Glutamate + Carbamoyl phosphate (R00575, EC 6.3.5.5). Catalysed by carbamoyl-phosphate synthase large subunit: carB (O9Z63_02805); carbamoyl-phosphate synthase small subunit: carA (O9Z63_02800).
(2) Carbamoyl phosphate => N-Carbamoyl-L-aspartate. Carbamoyl phosphate + L-Aspartate <=> Orthophosphate + N-Carbamoyl-L-aspartate (R01397, EC 2.1.3.2). Catalysed by aspartate carbamoyltransferase catalytic subunit: O9Z63_02780.
(3) N-Carbamoyl-L-aspartate <=> (S)-Dihydroorotate. (S)-Dihydroorotate + H2O <=> N-Carbamoyl-L-aspartate (R01993, EC 3.5.2.3). Catalysed by dihydroorotase: O9Z63_02785.
(4) (S)-Dihydroorotate <=> Orotate. (S)-Dihydroorotate + Quinone <=> Orotate + Hydroquinone (R01868, EC 1.3.5.2). Catalysed by dihydroorotate dehydrogenase: O9Z63_14710. Alternatively: (S)-Dihydroorotate + NAD+ <=> Orotate + H+ + NADH (R01869, EC 1.3.1.14). Catalysed by dihydroorotate dehydrogenase (NAD+) catalytic subunit: O9Z63_15280.
(5) Orotate + 5-Phospho-alpha-D-ribose 1-diphosphate <=> Orotidine 5'-phosphate. Orotidine 5'-phosphate + Diphosphate <=> Orotate + 5-Phospho-alpha-D-ribose 1-diphosphate (R01870, EC 2.4.2.10). Catalysed by orotate phosphoribosyltransferase: pyrE (O9Z63_15265).
(6) Orotidine 5'-phosphate => UMP. Orotidine 5'-phosphate <=> UMP + CO2 (R00965, EC 4.1.1.23). Catalysed by orotidine-5'-phosphate decarboxylase: pyrF (O9Z63_15275).

## Reaction sequence 4 (genes listed for only part of it)
(1) UDP => dUDP. Reaction R02018 (O9Z63_16525, O9Z63_16510), as in step 7 of reaction sequence 2.
(2) dUDP <=> dUTP. Reaction R02331 (O9Z63_00230), as in step 8 of reaction sequence 2.
(3) dUTP => dUMP. dUTP + H2O <=> dUMP + Diphosphate (R02100, EC 3.6.1.23). Catalysed by dUTP diphosphatase: dut (O9Z63_19805).
(4) dUMP => dTMP. dUMP + 5,10-Methylenetetrahydrofolate <=> Dihydrofolate + dTMP (R02101, EC 2.1.1.45). Catalysed by thymidylate synthase: O9Z63_07925.
(5) dTMP => dTDP. Reaction R02094. No gene is listed for this step.
(6) dTDP <=> dTTP. ATP + dTDP <=> ADP + dTTP (R02093, EC 2.7.4.6). Catalysed by nucleoside-diphosphate kinase: O9Z63_00230.

## Further reactions
3-Oxopropanoate => 3-Hydroxypropanoate. 3-Hydroxypropanoate + NADP+ <=> 3-Oxopropanoate + NADPH + H+ (R09289, EC 1.1.1.-). Catalysed by 3-hydroxy acid dehydrogenase / malonic semialdehyde reductase: O9Z63_06085.
Uracil => UMP. UMP + Diphosphate <=> Uracil + 5-Phospho-alpha-D-ribose 1-diphosphate (R00966, EC 2.4.2.9). Catalysed by uracil phosphoribosyltransferase: upp (O9Z63_14585).
UMP => Uridine. UMP + H2O <=> Uridine + Orthophosphate (R00963, EC 3.1.3.5). Catalysed by 5'-nucleotidase: O9Z63_12360; 5'/3'-nucleotidase: surE (O9Z63_06345).
Uridine => UMP. ATP + Uridine <=> ADP + UMP (R00964, EC 2.7.1.48). Catalysed by uridine kinase: O9Z63_13385.
Uridine => UMP. UTP + Uridine <=> UDP + UMP (R00967). Catalysed by uridine kinase: O9Z63_13385.
Uridine => UMP. GTP + Uridine <=> GDP + UMP (R00968, EC 2.7.1.48). Catalysed by uridine kinase: O9Z63_13385.
Uridine => UMP. ITP + Uridine <=> IDP + UMP (R00970). Catalysed by uridine kinase: O9Z63_13385.
Uridine <=> Uracil. Uridine + Orthophosphate <=> Uracil + alpha-D-Ribose 1-phosphate (R01876, EC 2.4.2.3). Catalysed by uridine phosphorylase: O9Z63_04715.
Uridine => UMP. dGTP + Uridine <=> dGDP + UMP (R01880). Catalysed by uridine kinase: O9Z63_13385.
Uridine => UMP. dTTP + Uridine <=> dTDP + UMP (R02097). Catalysed by uridine kinase: O9Z63_13385.
Uridine => UMP. dCTP + Uridine <=> dCDP + UMP (R02327). Catalysed by uridine kinase: O9Z63_13385.
Uridine => UMP. dUTP + Uridine <=> dUDP + UMP (R02332). Catalysed by uridine kinase: O9Z63_13385.
dUMP => Deoxyuridine. dUMP + H2O <=> Deoxyuridine + Orthophosphate (R02102, EC 3.1.3.5). Catalysed by 5'-nucleotidase: O9Z63_12360; 5'/3'-nucleotidase: surE.
Deoxyuridine => dUMP. ATP + Deoxyuridine <=> ADP + dUMP (R02099, EC 2.7.1.21). Catalysed by thymidine kinase: O9Z63_00190.
Deoxyuridine <=> Uracil. Deoxyuridine + Orthophosphate <=> Uracil + 2-Deoxy-D-ribose 1-phosphate (R02484, EC 2.4.2.3). Catalysed by uridine phosphorylase: O9Z63_04715.
dTMP => Thymidine. dTMP + H2O <=> Thymidine + Orthophosphate (R01569, EC 3.1.3.5). Catalysed by 5'-nucleotidase: O9Z63_12360; 5'/3'-nucleotidase: surE.
Thymidine => dTMP. ATP + Thymidine <=> ADP + dTMP (R01567, EC 2.7.1.21). Catalysed by thymidine kinase: O9Z63_00190.
dTTP => dTMP. dTTP + H2O <=> dTMP + Diphosphate (R11323, EC 3.6.1.-). Catalysed by nucleoside triphosphate pyrophosphatase: O9Z63_07590.
UTP => UMP. UTP + H2O <=> UMP + Diphosphate (R00662, EC 3.6.1.-). Catalysed by nucleoside triphosphate pyrophosphatase: O9Z63_07590.
CTP => CMP. CTP + H2O <=> CMP + Diphosphate (R00515, EC 3.6.1.-). Catalysed by nucleoside triphosphate pyrophosphatase: O9Z63_07590.
Cytosine => Uracil. Cytosine + H2O <=> Uracil + Ammonia (R00974, EC 3.5.4.1). Catalysed by cytosine/creatinine deaminase: O9Z63_09010.
Cytidine => CMP. ATP + Cytidine <=> ADP + CMP (R00513, EC 2.7.1.48). Catalysed by uridine kinase: O9Z63_13385.
CMP => Cytidine. CMP + H2O <=> Cytidine + Orthophosphate (R00511, EC 3.1.3.5). Catalysed by 5'-nucleotidase: O9Z63_12360; 5'/3'-nucleotidase: surE.
Cytidine => CMP. UTP + Cytidine <=> UDP + CMP (R00516). Catalysed by uridine kinase: O9Z63_13385.
CMP <=> CDP. ATP + CMP <=> ADP + CDP (R00512, EC 2.7.4.25). Catalysed by CMP/dCMP kinase: cmk (O9Z63_00845).
dCMP => Deoxycytidine. dCMP + H2O <=> Deoxycytidine + Orthophosphate (R01664, EC 3.1.3.5). Catalysed by 5'-nucleotidase: O9Z63_12360; 5'/3'-nucleotidase: surE.
Deoxycytidine => dCMP. ATP + Deoxycytidine <=> ADP + dCMP (R01666, EC 2.7.1.74). Catalysed by deoxyadenosine/deoxycytidine kinase: O9Z63_02380.
dCMP <=> dCDP. ATP + dCMP <=> ADP + dCDP (R01665, EC 2.7.4.25). Catalysed by CMP/dCMP kinase: cmk.
2'-Deoxy-5-hydroxymethylcytidine-5'-diphosphate => 2'-Deoxy-5-hydroxymethylcytidine-5'-triphosphate. 2'-Deoxy-5-hydroxymethylcytidine-5'-diphosphate + ATP <=> 2'-Deoxy-5-hydroxymethylcytidine-5'-triphosphate + ADP (R00139, EC 2.7.4.6). Catalysed by nucleoside-diphosphate kinase: O9Z63_00230.
Deoxycytidine => Deoxyuridine. Deoxycytidine + H2O <=> Deoxyuridine + Ammonia (R02485, EC 3.5.4.5). Catalysed by cytidine deaminase: cdd (O9Z63_06095).
dCTP => dUTP. dCTP + H2O <=> dUTP + Ammonia (R02325, EC 3.5.4.13). Catalysed by dCTP deaminase: dcd (O9Z63_05145).
Cytidine => CMP. GTP + Cytidine <=> GDP + CMP (R00517, EC 2.7.1.48). Catalysed by uridine kinase: O9Z63_13385.
Cytidine => CMP. dATP + Cytidine <=> dADP + CMP (R01548). Catalysed by uridine kinase: O9Z63_13385.
Cytidine => Uridine. Cytidine + H2O <=> Uridine + Ammonia (R01878, EC 3.5.4.5). Catalysed by cytidine deaminase: cdd.
Cytidine => CMP. dGTP + Cytidine <=> dGDP + CMP (R02091). Catalysed by uridine kinase: O9Z63_13385.
Cytidine => CMP. dCTP + Cytidine <=> dCDP + CMP (R02371). Catalysed by uridine kinase: O9Z63_13385.
Cytidine => CMP. dUTP + Cytidine <=> dUDP + CMP (R02372). Catalysed by uridine kinase: O9Z63_13385.
5-Methylcytosine => Thymine. 5-Methylcytosine + H2O <=> Thymine + Ammonia (R01411, EC 3.5.4.1). Catalysed by cytosine/creatinine deaminase: O9Z63_09010.
3'-UMP => Uridine. 3'-UMP + H2O <=> Uridine + Orthophosphate (R01877, EC 3.1.3.6). Catalysed by 5'/3'-nucleotidase: surE.
3'-CMP => Cytidine. 3'-CMP + H2O <=> Cytidine + Orthophosphate (R02370, EC 3.1.3.6). Catalysed by 5'/3'-nucleotidase: surE.

Name of this pathway: Pyrimidine metabolism - Hymenobacter yonginensis
KEGG pathway hyk00240
Class: Metabolism > Nucleotide metabolism

## Modules complete in this genome
Pyrimidine ribonucleotide biosynthesis, UMP => UDP/UTP,CDP/CTP (M00052)
Deoxyribonucleotide biosynthesis, ADP/GDP/CDP/UDP => dATP/dGTP/dCTP/dUTP (M00053)
